Cell cycle organisation > DNA replication > preinitiation
Zoysia japonica ssp. nagirizaki, MapMan bin assignment (PLAZA 5.0)

Identifier: 13.2.1
Parent bin: Cell cycle organisation > DNA replication
Child terms with annotated genes: Cell cycle organisation > DNA replication > preinitiation > origin recognition complex (5); Cell cycle organisation > DNA replication > preinitiation > MCM replicative DNA helicase complex (2); Cell cycle organisation > DNA replication > preinitiation > helicase auxiliary factor (CDT1) (2); Cell cycle organisation > DNA replication > preinitiation > DNA topoisomerase (TOP1) (2); Cell cycle organisation > DNA replication > preinitiation > chromatin stabilizing factor (TSK) (1)

Cell cycle organisation > DNA replication > preinitiation > origin recognition complex (5):
Zjn_sc00014.1.g04970.1.sm.mk, Zjn_sc00001.1.g02990.1.am.mk, Zjn_sc00033.1.g01520.1.am.mk, Zjn_sc00044.1.g02610.1.am.mk, Zjn_sc00029.1.g02480.1.sm.mk

Cell cycle organisation > DNA replication > preinitiation > MCM replicative DNA helicase complex (2):
- Zjn_sc00043.1.g00690.1.am.mk
- Zjn_sc00005.1.g05140.1.am.mkhc

Cell cycle organisation > DNA replication > preinitiation > helicase auxiliary factor (CDT1) (2):
Zjn_sc00007.1.g05980.1.am.mk, Zjn_sc00022.1.g02470.1.am.mk

Cell cycle organisation > DNA replication > preinitiation > DNA topoisomerase (TOP1) (2):
Zjn_sc00063.1.g02030.1.sm.mkhc, Zjn_sc00071.1.g02240.1.sm.mkhc

Cell cycle organisation > DNA replication > preinitiation > chromatin stabilizing factor (TSK) (1):
- Zjn_sc00007.1.g02700.1.sm.mk
